alpha-Linolenic acid metabolism - Martelella mediterranea
KEGG pathway mmed00592
Organism: Martelella mediterranea (Prokaryotes > Bacteria > Alphaproteobacteria > Martelella)
The steps and any description are KEGG's general ones. This genome's genes are matched to them by orthology.
Class: Metabolism > Lipid metabolism

## Reactions
  3-Oxo-OPC8-CoA => OPC6-CoA. OPC6-CoA + Acetyl-CoA <=> CoA + 3-Oxo-OPC8-CoA (R07891, EC 2.3.1.16). Catalysed by acetyl-CoA acyltransferase: fadA_1 (Mame_00508), fadA_2 (Mame_01580), fadA_3 (Mame_04629).
  3-Oxo-OPC6-CoA => OPC4-CoA. OPC4-CoA + Acetyl-CoA <=> CoA + 3-Oxo-OPC6-CoA (R07895, EC 2.3.1.16). Catalysed by acetyl-CoA acyltransferase: fadA_1, fadA_2, fadA_3.
  3-Oxo-OPC4-CoA => (+)-7-Isojasmonic acid CoA. (+)-7-Isojasmonic acid CoA + Acetyl-CoA <=> CoA + 3-Oxo-OPC4-CoA (R07899, EC 2.3.1.16). Catalysed by acetyl-CoA acyltransferase: fadA_1, fadA_2, fadA_3.
